Clusters of the STRING functional association network
Organism: Malus domestica
Each line gives the genes, then the name.

DVH24_027807, DVH24_015480, DVH24_007491, DVH24_015569, DVH24_016370, DVH24_033683, DVH24_042624, DVH24_023715, DVH24_040386, DVH24_002212, DVH24_003360, DVH24_003449, DVH24_027173, DVH24_016977, DVH24_028686, DVH24_017435, DVH24_037632, DVH24_000660, DVH24_020147, DVH24_013865, DVH24_013870, DVH24_008943, DVH24_009110, DVH24_035783, DVH24_037824, DVH24_003088, DVH24_004133, DVH24_026783, DVH24_025846, DVH24_038917, DVH24_006680, DVH24_023241, DVH24_034787, DVH24_009866, DVH24_026585, DVH24_034245, DVH24_001612, DVH24_034244 -> Proton-transporting ATP synthase complex
DVH24_027807, DVH24_015480, DVH24_007491, DVH24_015569, DVH24_016370, DVH24_033683, DVH24_042624, DVH24_023715, DVH24_040386, DVH24_002212, DVH24_003360, DVH24_003449, DVH24_027173, DVH24_016977, DVH24_037632, DVH24_000660, DVH24_013865, DVH24_008943, DVH24_009110, DVH24_037824, DVH24_003088, DVH24_004133, DVH24_038917, DVH24_006680, DVH24_023241, DVH24_026585, DVH24_034245, DVH24_034244 -> Proton-transporting ATP synthase complex
DVH24_027807, DVH24_015480, DVH24_007491, DVH24_016370, DVH24_042624, DVH24_023715, DVH24_040386, DVH24_002212, DVH24_003360, DVH24_003449, DVH24_027173, DVH24_016977, DVH24_037632, DVH24_000660, DVH24_013865, DVH24_008943, DVH24_009110, DVH24_037824, DVH24_038917, DVH24_006680, DVH24_023241, DVH24_026585, DVH24_034244 -> Proton-transporting ATP synthase complex
DVH24_015480, DVH24_007491, DVH24_016370, DVH24_042624, DVH24_040386, DVH24_003360, DVH24_003449, DVH24_027173, DVH24_016977, DVH24_037632, DVH24_000660, DVH24_008943, DVH24_009110, DVH24_037824, DVH24_038917, DVH24_023241, DVH24_026585 -> Proton-transporting ATP synthase complex
DVH24_015480, DVH24_003360, DVH24_027173, DVH24_016977, DVH24_037632, DVH24_000660, DVH24_037824, DVH24_038917, DVH24_023241, DVH24_026585 -> Mixed, incl. ATP synthase, F0 complex, subunit C, and ATPase, OSCP/delta subunit, conserved site
DVH24_016977, DVH24_037824, DVH24_038917, DVH24_023241, DVH24_026585 -> ATP synthase, F0 complex, subunit C, and Proton-transporting ATP synthase, stator stalk
DVH24_007491, DVH24_016370, DVH24_003449, DVH24_008943, DVH24_009110 -> ATP synthesis, and ATP synthase, alpha subunit, C-terminal
DVH24_027807, DVH24_023715, DVH24_002212, DVH24_006680, DVH24_034244 -> Proton motive force-driven mitochondrial ATP synthesis, and ATP synthase, F0 complex, subunit A, bacterial/mitochondria
DVH24_015569, DVH24_033683, DVH24_003088, DVH24_004133, DVH24_034245 -> Mixed, incl. ATP synthase, F1 complex, alpha subunit, and ATP synthase epsilon subunit, C-terminal domain
DVH24_028686, DVH24_017435, DVH24_020147, DVH24_013870, DVH24_035783, DVH24_026783, DVH24_025846, DVH24_034787, DVH24_009866, DVH24_001612 -> Mixed, incl. ATP synthase, F1 complex, delta/epsilon subunit, N-terminal, and ATPase, OSCP/delta subunit, conserved site
DVH24_028686, DVH24_017435, DVH24_026783, DVH24_009866, DVH24_001612 -> Mixed, incl. ATPase, OSCP/delta subunit, conserved site, and Uncharacterized protein At3g17950-like
DVH24_027636, DVH24_037143, DVH24_037468, DVH24_037467, DVH24_016510, DVH24_016511, DVH24_029760, DVH24_021291, DVH24_019247, DVH24_042781, DVH24_004623, DVH24_036370, DVH24_003694, DVH24_036368, DVH24_006003, DVH24_036772, DVH24_003279, DVH24_022023, DVH24_016898, DVH24_002549, DVH24_034577, DVH24_042438, DVH24_000604, DVH24_031552, DVH24_006905, DVH24_031879, DVH24_020158, DVH24_021050, DVH24_033333, DVH24_025069, DVH24_008181, DVH24_010991, DVH24_010008, DVH24_021398, DVH24_021355, DVH24_021475, DVH24_014948, DVH24_015338, DVH24_014946, DVH24_001518, DVH24_038782, DVH24_004065, DVH24_018526, DVH24_022270, DVH24_022465 -> Insulin receptor recycling
DVH24_027636, DVH24_037143, DVH24_037468, DVH24_037467, DVH24_016510, DVH24_029760, DVH24_021291, DVH24_019247, DVH24_042781, DVH24_004623, DVH24_036370, DVH24_003694, DVH24_036368, DVH24_006003, DVH24_036772, DVH24_003279, DVH24_016898, DVH24_034577, DVH24_042438, DVH24_000604, DVH24_031552, DVH24_006905, DVH24_031879, DVH24_020158, DVH24_021050, DVH24_033333, DVH24_025069, DVH24_008181, DVH24_010008, DVH24_021398, DVH24_021355, DVH24_021475, DVH24_015338, DVH24_014946, DVH24_001518, DVH24_038782, DVH24_004065, DVH24_022270 -> Insulin receptor recycling
DVH24_027636, DVH24_037143, DVH24_037468, DVH24_037467, DVH24_016510, DVH24_042781, DVH24_004623, DVH24_036370, DVH24_003694, DVH24_036368, DVH24_006003, DVH24_036772, DVH24_003279, DVH24_016898, DVH24_034577, DVH24_042438, DVH24_000604, DVH24_031552, DVH24_006905, DVH24_031879, DVH24_020158, DVH24_021050, DVH24_025069, DVH24_008181, DVH24_010008, DVH24_021355, DVH24_021475, DVH24_015338, DVH24_014946, DVH24_001518, DVH24_038782, DVH24_004065, DVH24_022270 -> Insulin receptor recycling
DVH24_027636, DVH24_037143, DVH24_037468, DVH24_004623, DVH24_036370, DVH24_006003, DVH24_036772, DVH24_003279, DVH24_034577, DVH24_042438, DVH24_000604, DVH24_031552, DVH24_006905, DVH24_031879, DVH24_021050, DVH24_025069, DVH24_008181, DVH24_010008, DVH24_021355, DVH24_021475, DVH24_015338, DVH24_014946, DVH24_001518, DVH24_038782, DVH24_004065 -> Proton-transporting V-type ATPase complex
DVH24_027636, DVH24_004623, DVH24_006003, DVH24_036772, DVH24_003279, DVH24_042438, DVH24_031552, DVH24_031879, DVH24_025069, DVH24_010008, DVH24_021355 -> Proton-transporting V-type ATPase complex
DVH24_027636, DVH24_036772, DVH24_031552, DVH24_031879, DVH24_025069, DVH24_010008 -> Proton-transporting V-type ATPase, V1 domain
DVH24_037143, DVH24_037468, DVH24_034577, DVH24_000604, DVH24_021050, DVH24_021475, DVH24_015338, DVH24_014946, DVH24_001518, DVH24_004065 -> Proton-transporting V-type ATPase, V1 domain, and Proton-transporting V-type ATPase, V0 domain
DVH24_037143, DVH24_034577, DVH24_000604, DVH24_021050, DVH24_015338 -> Proton-transporting V-type ATPase, V1 domain, and ATP synthase (C/AC39) subunit
DVH24_037467, DVH24_016510, DVH24_003694, DVH24_016898, DVH24_022270 -> Proton-transporting V-type ATPase, V1 domain, and ATP synthase subunit H
DVH24_031551, DVH24_020451, DVH24_016153, DVH24_008450, DVH24_007821 -> Mitochondrial phosphate ion transmembrane transport, and Regulation of membrane permeability
DVH24_027552, DVH24_015618, DVH24_029354, DVH24_019487, DVH24_039879, DVH24_039877, DVH24_039932, DVH24_004584, DVH24_004583, DVH24_004439, DVH24_002451, DVH24_005095, DVH24_003245, DVH24_033004, DVH24_041687, DVH24_032859, DVH24_028789, DVH24_000407, DVH24_031591, DVH24_023987, DVH24_008425, DVH24_008476, DVH24_008371, DVH24_035582, DVH24_037777, DVH24_010599, DVH24_001550, DVH24_000927, DVH24_004000, DVH24_026765, DVH24_038420, DVH24_002873, DVH24_032856, DVH24_004045, DVH24_018026, DVH24_023244, DVH24_023243 -> Protein import into mitochondrial matrix, and Tim10-like
DVH24_027552, DVH24_015618, DVH24_029354, DVH24_039879, DVH24_039877, DVH24_004584, DVH24_004583, DVH24_002451, DVH24_028789, DVH24_000407, DVH24_031591, DVH24_023987, DVH24_008425, DVH24_035582, DVH24_037777, DVH24_010599, DVH24_001550, DVH24_000927, DVH24_004000, DVH24_018026, DVH24_023244, DVH24_023243 -> TIM23 mitochondrial import inner membrane translocase complex, and Protein import into mitochondrial matrix
DVH24_027552, DVH24_015618, DVH24_029354, DVH24_039879, DVH24_039877, DVH24_004583, DVH24_002451, DVH24_028789, DVH24_000407, DVH24_031591, DVH24_023987, DVH24_035582, DVH24_037777, DVH24_010599, DVH24_004000, DVH24_018026, DVH24_023244 -> TIM23 mitochondrial import inner membrane translocase complex, and Alliinase, N-terminal domain superfamily
DVH24_027552, DVH24_029354, DVH24_039879, DVH24_039877, DVH24_002451, DVH24_028789, DVH24_000407, DVH24_031591, DVH24_023987, DVH24_004000, DVH24_018026, DVH24_023244 -> TIM23 mitochondrial import inner membrane translocase complex
DVH24_027552, DVH24_039877, DVH24_002451, DVH24_031591, DVH24_018026 -> TIM23 mitochondrial import inner membrane translocase complex
DVH24_029354, DVH24_039879, DVH24_028789, DVH24_000407, DVH24_004000 -> TIM23 mitochondrial import inner membrane translocase complex
DVH24_019487, DVH24_039932, DVH24_004439, DVH24_005095, DVH24_033004, DVH24_041687, DVH24_032859, DVH24_008476, DVH24_008371, DVH24_026765, DVH24_038420, DVH24_002873, DVH24_032856 -> Tim10-like, and Mitochondrion targeting sequence binding
DVH24_039932, DVH24_032859, DVH24_008476, DVH24_038420, DVH24_002873 -> Tim10-like
DVH24_004439, DVH24_005095, DVH24_033004, DVH24_041687, DVH24_008371, DVH24_026765 -> Tim10-like, and Mitochondrial import inner membrane translocase subunit TIM22
DVH24_007135, DVH24_018893, DVH24_037147, DVH24_012548, DVH24_030001, DVH24_030161, DVH24_002146, DVH24_023831, DVH24_040745, DVH24_034141, DVH24_040189, DVH24_027295, DVH24_027102, DVH24_028725, DVH24_031871, DVH24_024366, DVH24_007815, DVH24_007819, DVH24_000924, DVH24_010516, DVH24_015210, DVH24_026194, DVH24_039177, DVH24_022919, DVH24_022253 -> Eukaryotic porin/Tom40, and SAM complex
DVH24_018893, DVH24_030001, DVH24_030161, DVH24_002146, DVH24_023831, DVH24_034141, DVH24_040189, DVH24_027295, DVH24_027102, DVH24_028725, DVH24_031871, DVH24_024366, DVH24_007815, DVH24_000924, DVH24_010516, DVH24_015210, DVH24_026194, DVH24_039177, DVH24_022919, DVH24_022253 -> Eukaryotic porin/Tom40, and SAM complex
DVH24_018893, DVH24_002146, DVH24_034141, DVH24_040189, DVH24_028725, DVH24_024366, DVH24_000924, DVH24_010516, DVH24_039177, DVH24_022919, DVH24_022253 -> Outer mitochondrial membrane protein complex
DVH24_002146, DVH24_040189, DVH24_000924, DVH24_010516, DVH24_039177, DVH24_022919 -> Outer mitochondrial membrane protein complex
DVH24_030001, DVH24_023831, DVH24_027295, DVH24_027102, DVH24_007815, DVH24_015210 -> EF hand associated, and Negative regulation of plant-type hypersensitive response
DVH24_016390, DVH24_016396, DVH24_023492, DVH24_040179, DVH24_004449, DVH24_036204, DVH24_003650, DVH24_003651, DVH24_026912, DVH24_034352, DVH24_020273, DVH24_032148, DVH24_015932, DVH24_015931, DVH24_013897, DVH24_009151, DVH24_007850, DVH24_037939, DVH24_014790, DVH24_026780, DVH24_026790, DVH24_015235, DVH24_003142, DVH24_006386, DVH24_003141, DVH24_006385, DVH24_006393, DVH24_025863, DVH24_023110, DVH24_033939, DVH24_022777 -> Mixed, incl. Respiratory chain complex IV assembly, and Cysteine alpha-hairpin motif superfamily
DVH24_016390, DVH24_016396, DVH24_023492, DVH24_040179, DVH24_036204, DVH24_003650, DVH24_003651, DVH24_034352, DVH24_020273, DVH24_032148, DVH24_015932, DVH24_015931, DVH24_013897, DVH24_009151, DVH24_007850, DVH24_037939, DVH24_014790, DVH24_003142, DVH24_006386, DVH24_006385, DVH24_006393, DVH24_025863, DVH24_033939 -> Mixed, incl. Respiratory chain complex IV assembly, and COX15/CtaA family
DVH24_016390, DVH24_016396, DVH24_023492, DVH24_036204, DVH24_015932, DVH24_015931, DVH24_009151, DVH24_014790, DVH24_006386, DVH24_006385, DVH24_006393, DVH24_033939 -> Mixed, incl. COX15/CtaA family, and Copper chaperone SCO1/SenC
DVH24_016396, DVH24_023492, DVH24_036204, DVH24_015931, DVH24_006386, DVH24_006393, DVH24_033939 -> Mixed, incl. Copper chaperone SCO1/SenC, and COX15/CtaA family
DVH24_016390, DVH24_015932, DVH24_009151, DVH24_014790, DVH24_006385 -> Cytochrome oxidase assembly protein, and SURF1 family
